HSFA7/ HSFA6B-regulatory network-induced by drought and ABA.

Organism: Triticum aestivum
Source: Plant Reactome R-TAE-9623703

Inferred computationally, by protein orthology, from the curated rice pathway; names of forms and residue numbers follow that pathway's proteins.

Parent pathway: Response to Drought
Child pathways:
- Abscisic acid (ABA) mediated signaling

Members (sub-pathways included) (18): LOC123046692, LOC123054121, LOC123054551, LOC123064864, LOC123085413, LOC123092625, LOC123097934, LOC123102395, LOC123110571, LOC123119590, LOC123142367, LOC123182802, LOC123190013, LOC543461, TraesCS2B02G416100, TraesCS6A02G160500, TraesCS6B02G190900, TraesCS6D02G152200